366616.6 (emmamglass/ProbioticsAndWomensHealth): Alanine, aspartate and glutamate metabolism
Organism: Haematobacter missouriensis
21 reactions and 36 genes.
The model file names no subsystems; reactions are grouped by the subsystem or pathway that their identifiers have in BiGG, VMH, KEGG or MetaCyc, so a group may be only a fragment of its pathway.
The model names genes by KEGG entries, such as hgn:E6W36_08880. These are probably homologs, not this organism's own genes.

- 2-Oxosuccinamate + H2O ⇌ NH3 + Oxaloacetate in the cytosol. 2-Oxosuccinamate amidohydrolase (EC 3.5.1.-, 3.5.1.3), encoded by hgn:E6W36_08880 or pbj:VN24_24450.
- L-Aspartate + 2-Oxoglutarate ⇌ Oxaloacetate + L-Glutamate in the cytosol. 2-oxoglutarate-glutamate aminotransferase (EC 2.6.1.1), encoded by hml:HmaOT1_16580 or thep:DYI95_001560 or hml:HmaOT1_09610 or acj:ACAM_1406 or tel:tll2357 or chel:AL346_02275.
- D-fructose-6-phosphate + L-Glutamine ⇌ D-Glucosamine phosphate + L-Glutamate in the cytosol. Glucosamine--Fructose-6-Phosphate Aminotransferase (Isomerizing) (EC 2.6.1.16), encoded by hml:HmaOT1_06170.
- 2 H2O + NADP + 1-Pyrroline-5-carboxylate ⇌ NADPH + L-Glutamate + H+ in the cytosol. (S)-1-Pyrroline-5-Carboxylate:Nadp+ Oxidoreductase (EC 1.5.1.12), encoded by hml:HmaOT1_05335.
- 2 H2O + NAD + 1-Pyrroline-5-carboxylate ⇌ NADH + L-Glutamate + H+ in the cytosol. 1-Pyrroline-5-Carboxylate Dehydrogenase (EC 1.5.1.12), encoded by hml:HmaOT1_05335.
- NADP + 2 L-Glutamate ⇌ NADPH + 2-Oxoglutarate + L-Glutamine + H+ in the cytosol. GOGAT (EC 1.4.1.13), encoded by hml:HmaOT1_03280 or hml:HmaOT1_03270.
- 2-Oxoglutaramate + H2O ⇌ NH3 + 2-Oxoglutarate in the cytosol. 2-Oxoglutaramate amidohydrolase (EC 3.5.1.-, 3.5.1.111, 3.5.1.3), encoded by hgn:E6W36_08880 or pbj:VN24_24450.
- H2O + NADP + L-Glutamate ⇌ NADPH + NH3 + 2-Oxoglutarate + H+ in the cytosol. Glutamate Dehydrogenase 2 (EC 1.4.1.3, 1.4.1.4), encoded by hml:HmaOT1_03280 or sacz:AOT14_29160 or hml:HmaOT1_08810 or hml:HmaOT1_03270.
- 2-Oxoglutarate + GABA ⇌ L-Glutamate + 4-Oxobutanoate in the cytosol. Gaba Transaminase (EC 2.6.1.19), encoded by pseb:EOK75_01015.
- ATP + NH3 + L-Glutamate → ADP + Phosphate + L-Glutamine + H+ in the cytosol. Glutamate-Ammonia Ligase (EC 6.3.1.2), encoded by hml:HmaOT1_02180 or hml:HmaOT1_09520 or hml:HmaOT1_09530 or hml:HmaOT1_11600.
- H2O + L-Glutamine → NH3 + L-Glutamate in the cytosol. GLUN (EC 3.5.1.2, 3.5.1.38, 6.3.5.4), encoded by mon:G8E03_01205 or haxi:HAALTHF_04080n or hml:HmaOT1_03345 or hml:HmaOT1_11070.
- H2O + NAD + L-Glutamate ⇌ NADH + NH3 + 2-Oxoglutarate + H+ in the cytosol. L-Glutamate:NAD+ oxidoreductase (deaminating) (EC 1.4.1.2, 1.4.1.3, 1.4.1.4), encoded by hml:HmaOT1_08810.
- H2O + ATP + L-Aspartate + L-Glutamine → PPi + AMP + L-Glutamate + 2 H+ + L-Asparagine in the cytosol. AS (EC 6.3.5.4), encoded by brn:D1F64_16755 or pdx:Psed_1849 or hml:HmaOT1_17240.
- L-Asparagine + H2O → NH3 + L-Aspartate in the cytosol. ASNN (EC 3.5.1.1, 3.5.1.38), encoded by frc:KX01_641 or syx:SynWH7803_1425 or slau:SLA_1544.
- L-Aspartate ⇌ Fumarate + NH3 in the cytosol. L-Aspartate ammonia-lyase (EC 3.5.1.38, 4.3.1.1), encoded by nev:NTE_00759.
- L-Argininosuccinate ⇌ L-Arginine + Fumarate in the cytosol. 2-(Nomega-L-arginino)succinate arginine-lyase (fumarate-forming) (EC 4.3.2.1), encoded by hml:HmaOT1_11645.
- ATP + L-Aspartate + Citrulline → L-Argininosuccinate + PPi + AMP + 2 H+ in the cytosol. ARGSS (EC 6.3.4.5), encoded by hml:HmaOT1_12520.
- H2O + NADP + 4-Oxobutanoate ⇌ NADPH + Succinate + 2 H+ in the cytosol. Succinate-Semialdehyde Dehydrogenase (Nad(P)+) (EC 1.2.1.16, 1.2.1.79), encoded by hml:HmaOT1_16950 or hml:HmaOT1_13420.
- H2O + NAD + 4-Oxobutanoate ⇌ NADH + Succinate + 2 H+ in the cytosol. Succinate-semialdehyde dehydrogenase (EC 1.2.1.16, 1.2.1.24), encoded by hml:HmaOT1_16950 or hml:HmaOT1_13420.
- H2O + NAD + L-Alanine ⇌ NADH + NH3 + Pyruvate + H+ in the cytosol. L-Alanine:NAD+ oxidoreductase (deaminating) (EC 1.4.1.1), encoded by hla:Hlac_2032.
- L-Alanine + Glyoxalate ⇌ Pyruvate + Glycine in the cytosol. Alanine--Glyoxylate Aminotransferase (EC 2.6.1.44), encoded by hml:HmaOT1_09360.

Genes: hml:HmaOT1_16580, thep:DYI95_001560, hml:HmaOT1_09610, acj:ACAM_1406, tel:tll2357, chel:AL346_02275, hgn:E6W36_08880, pbj:VN24_24450, hml:HmaOT1_06170, nev:NTE_00759, mon:G8E03_01205, haxi:HAALTHF_04080n, hml:HmaOT1_03345, hml:HmaOT1_11070, hml:HmaOT1_05335, frc:KX01_641, syx:SynWH7803_1425, slau:SLA_1544, hml:HmaOT1_16950, hml:HmaOT1_13420, hml:HmaOT1_03280, hml:HmaOT1_03270, sacz:AOT14_29160, hml:HmaOT1_08810, hla:Hlac_2032, brn:D1F64_16755, pdx:Psed_1849, hml:HmaOT1_17240, hml:HmaOT1_09360, hml:HmaOT1_02180, hml:HmaOT1_09520, hml:HmaOT1_09530, hml:HmaOT1_11600, pseb:EOK75_01015, hml:HmaOT1_12520, hml:HmaOT1_11645